Serotonin biosynthesis in Aphis glycines

Class: Aromatic compound metabolism. Proteins placed by automatic annotation (unreviewed entries).

Sub-pathway: serotonin from L-tryptophan
Step 1 of 2: tryptophan 5-monooxygenase (EC 1.14.16.4). Genes: AGLY_004215 (A0A6G0TYT4)
  (6R)-L-erythro-5,6,7,8-tetrahydrobiopterin + L-tryptophan + O2 = 5-hydroxy-L-tryptophan + (4aS,6R)-4a-hydroxy-L-erythro-5,6,7,8-tetrahydrobiopterin [RHEA:16709]
